# Arginine biosynthesis - Termitidicoccus mucosus
KEGG pathway tmv00220
Organism: Termitidicoccus mucosus (Prokaryotes > Bacteria > Verrucomicrobiota > Termitidicoccus)
Genes are placed on KEGG's reference pathway by orthology. The organism may not use every step.
Class: Metabolism > Amino acid metabolism

Ornithine biosynthesis, glutamate => ornithine (module M00028, complete in this genome)
1. L-Glutamate => N-Acetyl-L-glutamate. Acetyl-CoA + L-Glutamate <=> CoA + N-Acetyl-L-glutamate (R00259, EC 2.3.1.1). Catalysed by glutamate N-acetyltransferase / amino-acid N-acetyltransferase: OH491_14515; amino-acid N-acetyltransferase: argA (OH491_04890).
2. N-Acetyl-L-glutamate => N-Acetyl-L-glutamate 5-phosphate. ATP + N-Acetyl-L-glutamate <=> ADP + N-Acetyl-L-glutamate 5-phosphate (R02649, EC 2.7.2.8). Catalysed by acetylglutamate kinase: argB (OH491_14510).
3. N-Acetyl-L-glutamate 5-phosphate => N-Acetyl-L-glutamate 5-semialdehyde. N-Acetyl-L-glutamate 5-semialdehyde + Orthophosphate + NADP+ <=> N-Acetyl-L-glutamate 5-phosphate + NADPH + H+ (R03443, EC 1.2.1.38). Catalysed by N-acetyl-gamma-glutamyl-phosphate reductase: argC (OH491_08530).
4. N-Acetyl-L-glutamate 5-semialdehyde => N-Acetylornithine. N-Acetylornithine + 2-Oxoglutarate <=> N-Acetyl-L-glutamate 5-semialdehyde + L-Glutamate (R02283, EC 2.6.1.11). Catalysed by acetylornithine/N-succinyldiaminopimelate aminotransferase: OH491_14505.
5. N-Acetylornithine <=> L-Ornithine. N-Acetylornithine + L-Glutamate <=> L-Ornithine + N-Acetyl-L-glutamate (R02282, EC 2.3.1.35). Catalysed by glutamate N-acetyltransferase / amino-acid N-acetyltransferase: OH491_14515.

Arginine biosynthesis, ornithine => arginine (module M00844, complete in this genome)
1. Carbamoyl phosphate + L-Ornithine => L-Citrulline. Carbamoyl phosphate + L-Ornithine <=> Orthophosphate + L-Citrulline (R01398, EC 2.1.3.3). Catalysed by ornithine carbamoyltransferase: argF (OH491_11965).
2. L-Citrulline + L-Aspartate => N-(L-Arginino)succinate. ATP + L-Citrulline + L-Aspartate <=> AMP + Diphosphate + N-(L-Arginino)succinate (R01954, EC 6.3.4.5). Catalysed by argininosuccinate synthase: OH491_13975.
3. N-(L-Arginino)succinate => L-Arginine + Fumarate. N-(L-Arginino)succinate <=> Fumarate + L-Arginine (R01086, EC 4.3.2.1). Catalysed by argininosuccinate lyase: argH (OH491_14145).

Ornithine-ammonia cycle (module M00978, partly present)
1. Ammonia => L-Glutamine. ATP + L-Glutamate + Ammonia <=> ADP + Orthophosphate + L-Glutamine (R00253, EC 6.3.1.2). Catalysed by glutamine synthetase: glnT (OH491_12560), OH491_16180.
2. L-Glutamine => Carbamoyl phosphate. 2 ATP + L-Glutamine + HCO3- + H2O <=> 2 ADP + Orthophosphate + L-Glutamate + Carbamoyl phosphate (R00575, EC 6.3.5.5). Catalysed by carbamoyl-phosphate synthase large subunit: carB (OH491_04725), carB (OH491_12700); carbamoyl-phosphate synthase small subunit: carA (OH491_13970).
3. Carbamoyl phosphate => L-Citrulline. Reaction R01398 (argF), as in step 1 of module M00844.
4. L-Citrulline => N-(L-Arginino)succinate. Reaction R01954 (OH491_13975), as in step 2 of module M00844.
5. N-(L-Arginino)succinate => L-Arginine. Reaction R01086 (argH), as in step 3 of module M00844.
6. L-Arginine => CO2 + Ammonia. Reaction R13308. No gene is listed for this step.

Further reactions
  L-Glutamate <=> Ammonia. L-Glutamate + NADP+ + H2O <=> 2-Oxoglutarate + Ammonia + NADPH + H+ (R00248, EC 1.4.1.4). Catalysed by glutamate dehydrogenase (NADP+): gdhA (OH491_25890).
  L-Glutamine => Ammonia. L-Glutamine + H2O <=> L-Glutamate + Ammonia (R00256, EC 6.3.5.5). Catalysed by carbamoyl-phosphate synthase large subunit: carB; carbamoyl-phosphate synthase small subunit: carA.
  Urea <=> Urea-1-carboxylate. ATP + Urea + HCO3- <=> ADP + Orthophosphate + Urea-1-carboxylate (R00774, EC 6.3.4.6). Catalysed by urea/guanidine carboxylase: uca (OH491_16230), OH491_18200.
  Urea-1-carboxylate => CO2. Urea-1-carboxylate + H2O <=> 2 CO2 + 2 Ammonia (R00005, EC 3.5.1.54). Catalysed by allophanate hydrolase: atzF (OH491_16225).
  2-Oxoglutarate => L-Glutamate. L-Aspartate + 2-Oxoglutarate <=> Oxaloacetate + L-Glutamate (R00355, EC 2.6.1.1). Catalysed by aspartate aminotransferase: OH491_07885.

Modules complete in this genome
  Ornithine biosynthesis, glutamate => ornithine (M00028)
  Arginine biosynthesis, ornithine => arginine (M00844)
